EMBL GEMs Acetobacter indonesiensis 5H 1: Glycolysis / Gluconeogenesis
Organism: Acetobacter indonesiensis 5H 1
20 reactions and 19 genes.
The model file names no subsystems; reactions are grouped by the subsystem or pathway that their identifiers have in BiGG, VMH, KEGG or MetaCyc, so a group may be only a fragment of its pathway.

- Ethanol + NADP+ ⇌ Acetaldehyde + H+ + NADPH in the cytosol. Alcohol dehydrogenase (ethanol, NADP) (EC 1.1.1.1, 1.1.1.184, 1.1.1.2), encoded by AIN02nite_RS01475 [WP_048844790_1].
- D-Glycerate 2-phosphate ⇌ H2O + Phosphoenolpyruvate in the cytosol. Enolase (EC 4.2.1.11), encoded by eno [WP_048846670_1].
- ADP + H+ + Phosphoenolpyruvate → ATP + Pyruvate in the cytosol. Pyruvate kinase (EC 2.7.1.40), encoded by pyk [WP_048844681_1] or fabF [WP_084593607_1].
- CoA + Pyruvate + 2 Oxidized ferredoxin → Acetyl-CoA + CO2 + H+ + 2 Reduced ferredoxin in the cytosol. Pyruvate-ferredoxin oxidoreductase (EC 1.2.7.1, 1.2.7.11), no gene assigned.
- D-Fructose 1,6-bisphosphate ⇌ Dihydroxyacetone phosphate + Glyceraldehyde 3-phosphate in the cytosol. Fructose-bisphosphate aldolase (EC 4.1.2.13), encoded by AIN02nite_RS08590 [WP_048844374_1].
- Dihydroxyacetone phosphate ⇌ Glyceraldehyde 3-phosphate in the cytosol. Triose-phosphate isomerase (EC 5.3.1.1), encoded by tpiA [WP_048846867_1] or AIN02nite_RS06145 [WP_048847630_1].
- D-Fructose 6-phosphate ⇌ Dihydroxyacetone + Glyceraldehyde 3-phosphate in the cytosol. Fructose 6-phosphate aldolase (EC 4.1.2), no gene assigned.
- Glyceraldehyde 3-phosphate + NAD+ + Phosphate ⇌ 3-Phospho-D-glyceroyl phosphate + H+ + NADH in the cytosol. Glyceraldehyde-3-phosphate dehydrogenase (EC 1.2.1.59), encoded by gap [WP_048847632_1].
- 3-Phospho-D-glycerate + ATP ⇌ 3-Phospho-D-glyceroyl phosphate + ADP in the cytosol. Phosphoglycerate kinase (EC 2.7.2.3), encoded by AIN02nite_RS06145 [WP_048847630_1].
- D-Fructose 1,6-bisphosphate + H2O → D-Fructose 6-phosphate + Phosphate in the cytosol. Fructose-bisphosphatase (EC 3.1.3.11), encoded by glpX [WP_048845552_1] or AIN02nite_RS03515 [WP_048846789_1].
- Beta D glucose 6 phosphate ⇌ D-Fructose 6-phosphate in the cytosol. Glucose 6 phosphate isomerase (EC 5.3.1.9), no gene assigned.
- NAD+ + Dihydrolipolprotein → H+ + NADH + Lipoylprotein in the cytosol. Glycine-cleavage complex (EC 1.8.1.4), no gene assigned.
- ATP + D-Glucose → ADP + D-Glucose 6-phosphate + H+ in the cytosol. Hexokinase (D-glucose:ATP) (EC 2.7.1.2), no gene assigned.
- GTP + Oxaloacetate → CO2 + GDP + Phosphoenolpyruvate in the cytosol. PEPCK re (EC 4.1.1.32), encoded by WP_048845664.1.
- D-Glycerate 2-phosphate ⇌ 3-Phospho-D-glycerate in the cytosol. Phosphoglycerate mutase (EC 5.4.2.12), encoded by AIN02nite_RS00105 [WP_048844592_1] or gpmI [WP_048845446_1] or AIN02nite_RS11755 [WP_048848478_1].
- Glycogen → Branching glycogen in the cytosol. 1,4-alpha-glucan branching enzyme (glycogen -> bglycogen) (EC 2.4.1.18), encoded by glgB [WP_048846961_1].
- Branching glycogen → Glycogen in the cytosol. Glycogen debranching enzyme (bglycogen -> glycogen) (EC 2.4.1.18), encoded by WP_048846960.1.
- Glycogen + Phosphate → D-Glucose 1-phosphate in the cytosol. Glycogen phosphorylase, encoded by glgB [WP_048846961_1].
- ATP + D-Glucose 1-phosphate + H+ → ADPglucose + Diphosphate in the cytosol. Glucose-1-phosphate adenylyltransferase (EC 2.7.7.27), encoded by galU [WP_048846703_1].
- ADPglucose → ADP + Glycogen + H+ in the cytosol. Glycogen synthase (ADPGlc) (EC 2.4.1.21), encoded by glgA [WP_048846963_1] or AIN02nite_RS05175 [WP_084593571_1].

Genes: AIN02nite_RS01475, eno, AIN02nite_RS08590, glpX, AIN02nite_RS03515, gap, glgB, glgA, AIN02nite_RS05175, WP_048846960.1, galU, WP_048845664.1, AIN02nite_RS06145, AIN02nite_RS00105, gpmI, AIN02nite_RS11755, pyk, fabF, tpiA